# Protein homeostasis > proteolysis > metallopeptidase activities > FtsH endopeptidase activities > FtsH mitochondrial protease complexes > FtsH3/10 matrix-AAA protease heterodimers > component Fts3/10

Organism: Glycine max
Source: MapMan bin assignment (PLAZA 5.0)

Genes assigned to this bin (3):
- LOC100806468 (ATP-dependent zinc metalloprotease FTSH 10, mitochondrial)
- LOC100806656 (ATP-dependent zinc metalloprotease FTSH 10, mitochondrial)
- LOC100807188 (ATP-dependent zinc metalloprotease FTSH 10, mitochondrial)

Identifier: 19.4.5.8.1.2.1
Parent bin: Protein homeostasis > proteolysis > metallopeptidase activities > FtsH endopeptidase activities > FtsH mitochondrial protease complexes > FtsH3/10 matrix-AAA protease heterodimers
